L-tryptophan biosynthesis in Aequorivita lipolytica

Class: Amino-acid biosynthesis. Proteins placed by automatic annotation (unreviewed entries).

Sub-pathway: L-tryptophan from chorismate
Step 2 of 5: anthranilate phosphoribosyltransferase (EC 2.4.2.18). Genes: trpD (ESV24_05425, A0A5C6YR80)
  N-(5-phospho-beta-D-ribosyl)anthranilate + diphosphate = 5-phospho-alpha-D-ribose 1-diphosphate + anthranilate [RHEA:11768]
Step 3 of 5: phosphoribosylanthranilate isomerase (EC 5.3.1.24). Genes: trpF (ESV24_05435, A0A5C6YR69)
  N-(5-phospho-beta-D-ribosyl)anthranilate = 1-(2-carboxyphenylamino)-1-deoxy-D-ribulose 5-phosphate [RHEA:21540]
Step 4 of 5: indole-3-glycerol-phosphate synthase (EC 4.1.1.48). Genes: trpC (ESV24_05430, A0A5C6YSD7)
  1-(2-carboxyphenylamino)-1-deoxy-D-ribulose 5-phosphate + H(+) = (1S,2R)-1-C-(indol-3-yl)glycerol 3-phosphate + CO2 + H2O [RHEA:23476]
Step 5 of 5: tryptophan synthase (EC 4.2.1.20). Genes: trpA (ESV24_05445, A0A5C6YQU7), trpB (ESV24_05440, A0A5C6YR99)
  (1S,2R)-1-C-(indol-3-yl)glycerol 3-phosphate + L-serine = D-glyceraldehyde 3-phosphate + L-tryptophan + H2O [RHEA:10532]
